Styrene degradation - Klebsiella grimontii
KEGG pathway kgr00643
Organism: Klebsiella grimontii (Prokaryotes > Bacteria > Enterobacteria > Klebsiella)
Derived from the reference map by orthology, which does not show that the pathway is active here.
Class: Metabolism > Xenobiotics biodegradation and metabolism

Reactions
* 4-Maleylacetoacetate <=> 4-Fumarylacetoacetate (R03181, EC 5.2.1.2). Catalysed by maleylacetoacetate isomerase: maiA (JJJ10_08750).
* Lactoyl-CoA => (S)-Lactate. Lactoyl-CoA + Acetate <=> (S)-Lactate + Acetyl-CoA (R05508, EC 2.8.3.1). Catalysed by propionate CoA-transferase: JJJ10_04910.
* Acrylamide => Acrylic acid. Acrylic acid + Ammonia <=> Acrylamide + H2O (R05551, EC 3.5.1.4). Catalysed by amidase: JJJ10_20480, JJJ10_24400.
* Phenylacetaldehyde => Phenylacetic acid. Phenylacetaldehyde + NAD+ + H2O <=> Phenylacetic acid + NADH + H+ (R02536, EC 1.2.1.39). Catalysed by phenylacetaldehyde dehydrogenase: JJJ10_15480.
* 2-Phenylacetamide => Phenylacetic acid. 2-Phenylacetamide + H2O <=> Phenylacetic acid + Ammonia (R02540, EC 3.5.1.4). Catalysed by amidase: JJJ10_20480, JJJ10_24400.
